Pyrimidine catabolism in Gluconacetobacter diazotrophicus PA1 5
Subsystem of EMBL GEMs Gluconacetobacter diazotrophicus PA1 5, a genome-scale metabolic model of Gluconacetobacter diazotrophicus PA1 5. It holds 3 reactions and 2 genes.
The model file names no subsystems; reactions are grouped by the subsystem or pathway that their identifiers have in BiGG, VMH, KEGG or MetaCyc, so a group may be only a fragment of its pathway.

- 5,6-dihydrouracil + H2O => H+ + N-Carbamoyl-beta-alanine in the cytosol. Dihydropyrimidinase (5,6-dihydrouracil) (EC 3.5.2.2), no gene assigned.
- 2 H+ + H2O + N-Carbamoyl-beta-alanine => Beta-Alanine + CO2 + Ammonium in the cytosol. B-ureidopropionase (EC 3.5.1.6), encoded by GDIA_RS01175 [WP_012553023_1].
- 5,6-dihydrouracil + NADP+ <=> H+ + NADPH + Uracil in the cytosol. Dihydrouracil dehydrogenase (NADP) (EC 1.3.1.2), encoded by preA [WP_012554193_1].

Genes: preA, GDIA_RS01175